Phospholipid metabolism in Arenimonas metalli CF5-1

Class: Lipid metabolism. Proteins placed by automatic annotation (unreviewed entries).

Member: acyl phosphate:glycerol-3-phosphate acyltransferase (EC 2.3.1.275). Genes: plsY (N787_03750, A0A091ANZ5)
  an acyl phosphate + sn-glycerol 3-phosphate = a 1-acyl-sn-glycero-3-phosphate + phosphate [RHEA:34075]
